Chlorella Ohadii GEM (fayazsoleymani/c_ohadii_GEM): flavin biosynthesis III (fungi)
Organism: Chlorella ohadii
6 reactions and 7 genes.
The model file names no subsystems; reactions are grouped by the subsystem or pathway that their identifiers have in BiGG, VMH, KEGG or MetaCyc, so a group may be only a fragment of its pathway.

1. 6,7-dimethyl-8-ribityllumazine synthase, EC 2.5.1.78
   5-amino-6-(D-ribitylamino)uracil [chloroplast] + 1-deoxy-L-glycero-tetrulose 4-phosphate [chloroplast] + 4.53478e-05 prot_KAI7838863.1 [0] -> 6,7-dimethyl-8-(1-D-ribityl)lumazine [chloroplast] + phosphate [chloroplast] + 2 H2O [chloroplast] + H+ [chloroplast]
   Genes: KAI7837438.1

2. riboflaving synthase;riboflavine synthetase;riboflavin synthase, EC 2.5.1.9
   H+ [cytoplasm] + 2 6,7-dimethyl-8-(1-D-ribityl)lumazine [cytoplasm] + 7.56929e-05 prot_KAI7837673.1 [0] -> 5-amino-6-(D-ribitylamino)uracil [cytoplasm] + riboflavin [cytoplasm]
   Genes: KAI7838986.1

3. 3,4-dihydroxy-2-butanone 4-phosphate synthase;3,4 dihydroxy-2-butanone-4-phosphate synthase;3,4-dihydroxy-2-butanone-4-phosphate synthase, EC 4.1.99.12
   D-ribulose 5-phosphate [cytoplasm] + 1.1414e-05 prot_KAI7838688.1 [0] -> formate [cytoplasm] + H+ [cytoplasm] + 1-deoxy-L-glycero-tetrulose 4-phosphate [cytoplasm]
   Genes: KAI7846080.1

4. GTP cyclohydrolase II, EC 3.5.4.25
   GTP [cytoplasm] + 3 H2O [cytoplasm] -> pmet_GTP-CYCLOHYDRO-II-RXN [0]
   Genes: KAI7837493.1 or KAI7846080.1

5. 2,5-diamino-6-ribitylamino-4(3H)-pyrimidinone 5'-phosphate deaminase, EC 3.5.4.26
   2,5-diamino-6-(5-phospho-D-ribitylamino)pyrimidin-4(3H)-one [cytoplasm] + H2O [cytoplasm] + H+ [cytoplasm] + 4.83323e-05 prot_KAI7837900.1 [0] -> ammonium [cytoplasm] + 5-amino-6-(5-phospho-D-ribitylamino)uracil [cytoplasm]
   Genes: KAI7841510.1

6. 5-amino-6-(5-phospho-D-ribitylamino)uracil phosphatase, EC 3.1.3.104
   5-amino-6-(5-phospho-D-ribitylamino)uracil + H2O -> phosphate + 5-amino-6-(D-ribitylamino)uracil  (cytoplasm)
   Genes: KAI7836755.1 and KAI7839336.1